MapMan bin: Cytoskeleton organisation > microfilament network > actin polymerisation > Arp2/3 actin polymerization initiation complex > component ArpC5
Species: Eucalyptus grandis
Database: MapMan bin assignment (PLAZA 5.0)
Identifier: 20.2.2.1.7
Parent bin: Cytoskeleton organisation > microfilament network > actin polymerisation > Arp2/3 actin polymerization initiation complex

Genes assigned to this bin (9):
Eucgr.L02413, LOC104414355, LOC104422145, LOC104423641, LOC104438628, LOC104444433, LOC104445037, LOC104446007, LOC108956583
